Pathway: Viral myocarditis - Myotis lucifugus (little brown bat)
KEGG pathway mlf05416
Organism: Myotis lucifugus (little brown bat) (Eukaryotes > Animals > Mammals > Chiroptera)
Projected from a reference pathway through KEGG orthologs, so not all of it need apply to this organism.
Class: Human Diseases > Cardiovascular disease

Myocarditis is a cardiac disease associated with inflammation and injury of the myocardium. It results from various etiologies, both noninfectious and infectious, but coxsackievirus B3 (CVB3) is still considered the dominant etiological agent. Myocarditis may be caused by direct cytopathic effects of virus, a pathologic immune response to persistent virus, or autoimmunity triggered by the viral infection. The virus enters the myocyte through internalization of the coxsackie-adenoviral receptor (CAR) and its coreceptor, decay-accelerating factor (DAF). Viral proteases cleave various proteins in the host cell. One example is viral protease 2A, which cleaves eukaryote initiation factor 4G (eIF4G) and the dystrophin protein, resulting in a complete shutdown of cap-dependent RNA translation and cytoskeletal destruction in infected cardiomyocytes, respectively. CVB3 also cleaves the member of the Bcl-2 family Bid, leading to apoptosis. CVB3 infection also induces the cleavage of cyclin D protein through a proteasome-dependent pathway, leading to the host cell-growth arrest. Viral infection and necrosis of myocytes may lead to the release of intracellular antigens, resulting in activation of self-reactive T cells. CVB infection is a significant cause of dilated cardiomyopathy (DCM) as well as myocarditis. Epidemiologically, myocarditis underlies a significant portion of patients with DCM.

Interactions and regulation (reference wiring, genes placed by orthology)
- Key: -> activation, -| inhibition, => induced expression, =| repressed expression, --- binding, -+- dissociation, ..> indirect effect, -/- lost interaction, ... state change.
- LAMA2/LAMA1 --- DAG1
- DAG1 --- DAG1
- DAG1 --- the complex of SGCD + SGCG/SGCZ + SGCA/SGCE
- CD55 -> FYN; ABL1/ABL2 (indirect effect)
- FYN -> CAV1 (phosphorylation)
- ABL1/ABL2 -> RAC1/RAC2
- SSPN --- the complex of SGCD + SGCG/SGCZ + SGCA/SGCE
- CAV3 --- NOS1
- NOS1 --- the complex of SNTA1/SNTB1/SNTB2 + DTNA
- CD40LG -> CD40
- CD80/CD86 -> CD28
- ICAM1 -> ITGAL/ITGB2
- CASP8 -> BID
- BID -> 102419640 [CYC] group (102419640 [CYC], 102420929 [CYC], 102421025 [CYC], 102422013 [CYC], 102424392 [CYC], 102436841 [CYC]) (indirect effect)
- 102419640 [CYC] group -> CASP9
- CASP9 -> CASP3

Genes
- CASP3 (102438419): caspase-3 isoform X3 [K02187; EC 3.4.22.56]
- CD40 (102439545): tumor necrosis factor receptor superfamily member 5 [K03160]
- CD40LG (102433204): CD40 ligand [K03161]
- EIF4G1 (102418622): eukaryotic translation initiation factor 4 gamma 1 [K03260]
- EIF4G2 (102433664): eukaryotic translation initiation factor 4 gamma 2 [K03260]
- EIF4G3 (102435344): eukaryotic translation initiation factor 4 gamma 3 isoform X1 [K03260]
- CD55 (102418164): complement decay-accelerating factor [K04006]
- RAC1 (102435667): ras-related C3 botulinum toxin substrate 1 isoform X1 [K04392]
- CASP8 (102439369): LOW QUALITY PROTEIN: caspase-8 [K04398; EC 3.4.22.61]
- CASP9 (102428235): caspase-9 isoform X2 [K04399; EC 3.4.22.62]
- CCND1 (102441858): G1/S-specific cyclin-D1 isoform X1 [K04503]
- BID (102423950): BH3-interacting domain death agonist isoform X2 [K04726]
- CD80 (102417504): T-lymphocyte activation antigen CD80 isoform X1 [K05412]
- CD86 (102436777): T-lymphocyte activation antigen CD86 isoform X1 [K05413]
- LAMA2 (102426930): laminin subunit alpha-2 isoform X1 [K05637]
- LAMA1 (102436659): LOW QUALITY PROTEIN: laminin subunit alpha-1 [K05637]
- 102425233: actin, cytoplasmic 2 [K05692]
- 102433374: actin, cytoplasmic 1-like [K05692]
- FYN (102422740): tyrosine-protein kinase Fyn isoform X2 [K05703; EC 2.7.10.2]
- ITGAL (102436734): integrin alpha-L isoform X2 [K05718]
- DAG1 (102439306): dystroglycan [K06265]
- CAV1 (102440740): caveolin-1 [K06278]
- ITGB2 (102425275): integrin beta-2 [K06464]
- CD28 (102438564): T-cell-specific surface glycoprotein CD28 [K06470]
- ICAM1 (102436833): intercellular adhesion molecule 1 [K06490]
- ABL1 (102433845): LOW QUALITY PROTEIN: tyrosine-protein kinase ABL1 [K06619; EC 2.7.10.2]
- 102416963: patr class I histocompatibility antigen, B-1 alpha chain-like [K06751]
- 102417058: HLA class I histocompatibility antigen, A-11 alpha chain-like [K06751]
- 102417991: BOLA class I histocompatibility antigen, alpha chain BL3-7-like [K06751]
- 102418018: class I histocompatibility antigen, Gogo-B*0103 alpha chain-like [K06751]
- 102418243: class I histocompatibility antigen, Gogo-B*0103 alpha chain-like isoform X1 [K06751]
- 102422085: class I histocompatibility antigen, Gogo-B*0102 alpha chain-like [K06751]
- 102422972: HLA class I histocompatibility antigen, B-57 alpha chain-like [K06751]
- 102424088: H-2 class I histocompatibility antigen, alpha chain-like isoform X1 [K06751]
- 102424768: HLA class I histocompatibility antigen, B-15 alpha chain-like [K06751]
- 102424815: HLA class I histocompatibility antigen, B-45 alpha chain-like isoform X3 [K06751]
- 102428684: HLA class I histocompatibility antigen, B-57 alpha chain-like [K06751]
- 102429481: HLA class I histocompatibility antigen, B-67 alpha chain-like isoform X12 [K06751]
- 102429581: saoe class I histocompatibility antigen, A alpha chain-like isoform X1 [K06751]
- 102431053: HLA class I histocompatibility antigen, B-82 alpha chain-like [K06751]
- 102431662: HLA class I histocompatibility antigen, B-18 alpha chain-like isoform X1 [K06751]
- 102432715: patr class I histocompatibility antigen, B-2 alpha chain-like isoform X6 [K06751]
- 102433344: HLA class I histocompatibility antigen, B-67 alpha chain-like isoform X2 [K06751]
- 102435002: HLA class I histocompatibility antigen, B-67 alpha chain-like isoform X3 [K06751]
- 102435927: HLA class I histocompatibility antigen, B-67 alpha chain-like isoform X1 [K06751]
- 102438185: patr class I histocompatibility antigen, A-126 alpha chain-like isoform X2 [K06751]
- 102438496: patr class I histocompatibility antigen, A-126 alpha chain-like isoform X1 [K06751]
- 102440606: HLA class I histocompatibility antigen, B-54 alpha chain-like isoform X1 [K06751]
- 102440675: HLA class I histocompatibility antigen, B-46 alpha chain-like isoform X10 [K06751]
- 102441816: patr class I histocompatibility antigen, A-108 alpha chain-like isoform X1 [K06751]
- 102442224: HLA class I histocompatibility antigen, B-14 alpha chain-like [K06751]
- 102442541: HLA class I histocompatibility antigen, B-15 alpha chain-like [K06751]
- 111822961: HLA class I histocompatibility antigen, B-15 alpha chain-like [K06751]
- 111822980: patr class I histocompatibility antigen, A-126 alpha chain-like isoform X3 [K06751]
- 111823006: saoe class I histocompatibility antigen, A alpha chain-like [K06751]
- 102416953: SLA class II histocompatibility antigen, DQ haplotype D alpha chain-like [K06752]
- 102417268: HLA class II histocompatibility antigen, DQ beta 1 chain-like [K06752]
- 102417382: SLA class II histocompatibility antigen, DQ haplotype D alpha chain-like [K06752]
- 102417581: DLA class II histocompatibility antigen, DR-1 beta chain-like [K06752]
- 102417899: DLA class II histocompatibility antigen, DR-1 beta chain-like [K06752]
- 102418131: HLA class II histocompatibility antigen, DR alpha chain-like [K06752]
- 102418225: HLA class II histocompatibility antigen, DRB1-4 beta chain-like [K06752]
- 102418553: SLA class II histocompatibility antigen, DQ haplotype C beta chain-like [K06752]
- 102419081: RLA class II histocompatibility antigen, DP alpha-1 chain-like [K06752]
- 102419180: SLA class II histocompatibility antigen, DQ haplotype D alpha chain-like [K06752]
- 102421254: HLA class II histocompatibility antigen, DM beta chain [K06752]
- 102422459: HLA class II histocompatibility antigen, DM alpha chain [K06752]
- 102423144: SLA class II histocompatibility antigen, DQ haplotype D alpha chain-like isoform X2 [K06752]
- 102423440: boLa class II histocompatibility antigen, DQB*0101 beta chain-like [K06752]
- 102423684: HLA class II histocompatibility antigen, DP beta 1 chain-like isoform X1 [K06752]
- 102423734: SLA class II histocompatibility antigen, DQ haplotype D alpha chain-like [K06752]
- 102423747: DLA class II histocompatibility antigen, DR-1 beta chain-like [K06752]
- 102423761: DLA class II histocompatibility antigen, DR-1 beta chain-like [K06752]
- 102424046: boLa class II histocompatibility antigen, DQB*0101 beta chain-like [K06752]
- 102424057: DLA class II histocompatibility antigen, DR-1 beta chain-like isoform X1 [K06752]
- 102424361: HLA class II histocompatibility antigen, DQ alpha 2 chain-like [K06752]
- 102424373: HLA class II histocompatibility antigen, DR beta 5 chain-like [K06752]
- 102425725: HLA class II histocompatibility antigen, DR alpha chain-like [K06752]
- 102426046: DLA class II histocompatibility antigen, DR-1 beta chain-like [K06752]
- 102426241: HLA class II histocompatibility antigen, DQ alpha 2 chain-like [K06752]
- 102426355: SLA class II histocompatibility antigen, DQ haplotype D alpha chain-like [K06752]
- 102428157: DLA class II histocompatibility antigen, DR-1 beta chain-like [K06752]
- 102429593: H-2 class II histocompatibility antigen, E-S beta chain-like [K06752]
- 102431149: HLA class II histocompatibility antigen, DRB1-9 beta chain-like [K06752]
- 102431574: DLA class II histocompatibility antigen, DR-1 beta chain-like [K06752]
- 102431769: HLA class II histocompatibility antigen, DRB1-4 beta chain-like [K06752]
- 102431885: DLA class II histocompatibility antigen, DR-1 beta chain-like [K06752]
- 102433442: DLA class II histocompatibility antigen, DR-1 beta chain-like [K06752]
- 102433751: DLA class II histocompatibility antigen, DR-1 beta chain-like [K06752]
- 102434058: DLA class II histocompatibility antigen, DR-1 beta chain-like [K06752]
- 102434372: DLA class II histocompatibility antigen, DR-1 beta chain-like [K06752]
- 102439327: SLA class II histocompatibility antigen, DQ haplotype D alpha chain-like [K06752]
- 102441293: SLA class II histocompatibility antigen, DQ haplotype D alpha chain-like [K06752]
- 102441506: DLA class II histocompatibility antigen, DR-1 beta chain-like [K06752]
- 102443188: HLA class II histocompatibility antigen, DQ alpha 2 chain-like [K06752]
- 106694679: SLA class II histocompatibility antigen, DQ haplotype D alpha chain-like [K06752]
- 106695222: DLA class II histocompatibility antigen, DR-1 beta chain-like [K06752]
- 111822996: HLA class II histocompatibility antigen, DQ beta 1 chain-like [K06752]
- 111823581: HLA class II histocompatibility antigen, DQ beta 1 chain-like [K06752]
- 111824054: DLA class II histocompatibility antigen, DR-1 beta chain-like [K06752]
- CXADR (102431287): coxsackievirus and adenovirus receptor [K06788]
- PRF1 (102435988): perforin-1 [K07818]
- RAC2 (102418852): ras-related C3 botulinum toxin substrate 2 [K07860]
- 102419640: cytochrome c [K08738]
- 102420929: cytochrome c [K08738]
- 102421025: cytochrome c [K08738]
- 102422013: cytochrome c [K08738]
- 102424392: cytochrome c [K08738]
- 102436841: cytochrome c [K08738]
- ABL2 (102427521): Abelson tyrosine-protein kinase 2 isoform X1 [K08887; EC 2.7.10.2]
- SGCD (102442552): delta-sarcoglycan [K12563]
- SGCG (102435379): gamma-sarcoglycan [K12564]
- SGCA (102417254): alpha-sarcoglycan [K12565]
- CAV3 (102430890): caveolin-3 [K12959]
- NOS1 (102433074): nitric oxide synthase, brain [K13240; EC 1.14.13.39]
- MYH7 (102442496): myosin-7 [K17751]
- 111828199: myosin-6 [K17751]
- SSPN (102421936): sarcospan [K22194]
- SNTA1 (102422169): alpha-syntrophin [K24063]
- SNTB1 (102420723): beta-syntrophin [K24064]
- SNTB2 (102429202): beta-syntrophin [K24064]
- DTNA (102429813): dystrobrevin alpha [K26998]
- SGCE (102435190): epsilon-sarcoglycan [K27061]
- SGCZ (102430860): zeta-sarcoglycan [K27062]
